Organism: Photobacterium jeanii. Proteins placed by automatic annotation (unreviewed entries).

Sub-pathway: N(2)-acetyl-L-ornithine from L-glutamate
Step 1 of 4: amino-acid N-acetyltransferase (EC 2.3.1.1). Genes: argA (A3K86_12540, A0A178KBE7)
  L-glutamate + acetyl-CoA = N-acetyl-L-glutamate + CoA + H(+) [RHEA:24292]
Step 2 of 4: acetylglutamate kinase (EC 2.7.2.8). Genes: argB (A3K86_08940, A0A178KII4)
  N-acetyl-L-glutamate + ATP = N-acetyl-L-glutamyl 5-phosphate + ADP [RHEA:14629]
Step 3 of 4: N-acetyl-gamma-glutamyl-phosphate reductase (EC 1.2.1.38). Genes: argC (A3K86_08935, A0A178KIF3)
  N-acetyl-L-glutamate 5-semialdehyde + phosphate + NADP(+) = N-acetyl-L-glutamyl 5-phosphate + NADPH + H(+) [RHEA:21588]
Step 4 of 4: acetylornithine transaminase (EC 2.6.1.11). Genes: argD (A3K86_09055, A0A178KIK9)
  N(2)-acetyl-L-ornithine + 2-oxoglutarate = N-acetyl-L-glutamate 5-semialdehyde + L-glutamate [RHEA:18049]

Sub-pathway: carbamoyl phosphate from bicarbonate
Step 1 of 1: carbamoyl-phosphate synthase (glutamine-hydrolyzing) (EC 6.3.5.5). Genes: carA (A3K86_11360, A0A178KAU3)
  hydrogencarbonate + L-glutamine + 2 ATP + H2O = carbamoyl phosphate + L-glutamate + 2 ADP + phosphate + 2 H(+) [RHEA:18633]
  L-glutamine + H2O = L-glutamate + NH4(+) [RHEA:15889]
Step 1 of 1: carbamoyl-phosphate synthase (glutamine-hydrolyzing) (EC 6.3.5.5); carbamoyl-phosphate synthase (ammonia) (EC 6.3.4.16). Genes: carB (A3K86_11365, A0A178KAM9)
  hydrogencarbonate + L-glutamine + 2 ATP + H2O = carbamoyl phosphate + L-glutamate + 2 ADP + phosphate + 2 H(+) [RHEA:18633]
  hydrogencarbonate + NH4(+) + 2 ATP = carbamoyl phosphate + 2 ADP + phosphate + 2 H(+) [RHEA:18029]

Sub-pathway: L-arginine from L-ornithine and carbamoyl phosphate
Step 2 of 3: argininosuccinate synthase (EC 6.3.4.5). Genes: argG (A3K86_08945, A0A178KII9)
  L-citrulline + L-aspartate + ATP = 2-(N(omega)-L-arginino)succinate + AMP + diphosphate + H(+) [RHEA:10932]
Step 3 of 3: argininosuccinate lyase (EC 4.3.2.1). Genes: argH (A3K86_08950, A0A178KKF6)
  2-(N(omega)-L-arginino)succinate = fumarate + L-arginine [RHEA:24020]

Not placed at a step:
Other members. Genes: argR (A3K86_01020, A0A178KNP3), argR (A3K86_01370, A0A178KR40)

Pathway: L-arginine biosynthesis (amino-acid biosynthesis) in Photobacterium jeanii.
